Organism: Ramlibacter lithotrophicus. Proteins placed by automatic annotation (unreviewed entries).

Sub-pathway: S-methyl-5-thio-alpha-D-ribose 1-phosphate from S-methyl-5'-thioadenosine (phosphorylase route)
Step 1 of 1: S-methyl-5'-thioadenosine phosphorylase (EC 2.4.2.28). Genes: mtnP (RAMLITH_14080, A0A7X6I757)
  S-methyl-5'-thioadenosine + phosphate = 5-(methylsulfanyl)-alpha-D-ribose 1-phosphate + adenine [RHEA:11852]

Sub-pathway: L-methionine from S-methyl-5-thio-alpha-D-ribose 1-phosphate
Step 1 of 6: S-methyl-5-thioribose-1-phosphate isomerase (EC 5.3.1.23). Genes: mtnA (RAMLITH_14070, A0A7X6I705)
  5-(methylsulfanyl)-alpha-D-ribose 1-phosphate = 5-(methylsulfanyl)-D-ribulose 1-phosphate [RHEA:19989]
  5-deoxy-alpha-D-ribose 1-phosphate = 5-deoxy-D-ribulose 1-phosphate [RHEA:61296]

Pathway: L-methionine biosynthesis via salvage pathway (amino-acid biosynthesis) in Ramlibacter lithotrophicus.
